Pathway: Biosynthesis of type II polyketide products - Streptomyces pratensis
KEGG pathway sfa01057
Organism: Streptomyces pratensis (Prokaryotes > Bacteria > Actinomycetota > Streptomyces)
Derived from the reference map by orthology, which does not show that the pathway is active here.
Class: Metabolism > Metabolism of terpenoids and polyketides

[Reactions]
* Pretetramid => 6-Methylpretetramide. S-Adenosyl-L-methionine + Pretetramid <=> S-Adenosyl-L-homocysteine + 6-Methylpretetramide (R09189, EC 2.1.1.-). Catalysed by C-methyltransferase: Sfla_6024.
* 6-Methylpretetramide => 4-Hydroxy-6-methylpretetramide. 6-Methylpretetramide + NADPH + Oxygen + H+ <=> 4-Hydroxy-6-methylpretetramide + NADP+ + H2O (R05463, EC 1.14.13.232). Catalysed by 6-methylpretetramide 4-monooxygenase: Sfla_5329.
* Nonaketamide monocyclic intermediate <=> Nonaketamide tricyclic intermediate (R09188). Catalysed by cyclase: Sfla_5330.
* 7,9,12-Octaketide intermediate 3 => Octaketide bicyclic intermediate. 7,9,12-Octaketide intermediate 3 <=> Octaketide bicyclic intermediate + H2O (R09305, EC 4.-.-.-). Catalysed by cyclase: Sfla_1397.
* 7,9,12-Decaketide intermediate 3 <=> Deoxynogalonate (R09325). Catalysed by cyclase: Sfla_5330.
* 7,9,12-Decaketide intermediate 6 <=> 12-Deoxyaklanonic acid (R09326). Catalysed by cyclase: Sfla_5330.
* 7,12-Decaketide intermediate 1 <=> Decaketide tricyclic intermediate (R09350). Catalysed by cyclase: Sfla_5330.
